# CELSR3
Organism: Callithrix jacchus

Receptors in cell-cell communication lists:
- CELSR3: listed by ConnectomeDB2025; inferred from the human pair; PMID 17618280